AGORA2 Prevotella multisaccharivorax DSM 17128: Vitamin B2 metabolism
Organism: Prevotella multisaccharivorax DSM 17128
11 reactions and 10 genes.
Reactions are grouped by the subsystem they have in other AGORA2 strains.

- D-ribulose 5-phosphate(2-) -> 3,4-dihydroxy-2-butanone 4-phosphate + Formate + proton in the cytoplasm. 3,4-Dihydroxy-2-butanone-4-phosphate synthase (EC 4.1.99.12), encoded by PREMU_RS00885 and PREMU_RS00885.
- 4-(1-D-Ribitylamino)-5-aminouracil + 3,4-dihydroxy-2-butanone 4-phosphate -> 6,7-Dimethyl-8-(1-D-ribityl)lumazine + 2 Water + hydrogenphosphate in the cytoplasm. riboflavin synthase (EC 2.5.1.9), encoded by PREMU_RS05880.
- 2 6,7-Dimethyl-8-(1-D-ribityl)lumazine -> 4-(1-D-Ribitylamino)-5-aminouracil + Riboflavin in the cytoplasm. riboflavin synthase (EC 2.5.1.9), encoded by PREMU_RS06205.
- ATP + Riboflavin -> ADP + FMN + proton in the cytoplasm. Riboflavin Kinase (EC 2.7.1.26), encoded by PREMU_RS02265 and PREMU_RS02265.
- ATP + FMN + proton -> Flavin adenine dinucleotide oxidized + Diphosphate in the cytoplasm. FMN Adenylyltransferase (EC 2.7.7.2), encoded by PREMU_RS02265 and PREMU_RS02265.
- GTP + 3 Water -> 2,5-Diamino-6-hydroxy-4-(5-phosphoribosylamino)-pyrimidine + Formate + 2 proton + Diphosphate in the cytoplasm. GTP cyclohydrolase II (EC 3.5.4.25), encoded by PREMU_RS00885.
- 2,5-Diamino-6-hydroxy-4-(5-phosphoribosylamino)-pyrimidine + Water + proton -> 5-Amino-6-(5-phosphoribosylamino)uracil + Ammonium in the cytoplasm. diaminohydroxyphosphoribosylaminopyrimidine deaminase (EC 3.5.4.26), encoded by PREMU_RS03955 and PREMU_RS03955.
- 5-Amino-6-(5-phosphoribosylamino)uracil + proton + Nicotinamide adenine dinucleotide phosphate - reduced -> 5-Amino-6-(5-phosphoribitylamino)uracil + Nicotinamide adenine dinucleotide phosphate in the cytoplasm. 5-amino-6-(5-phosphoribosylamino)uracil reductase (EC 1.1.1.193), encoded by PREMU_RS03955.
- 5-Amino-6-(5-phosphoribitylamino)uracil + Water -> 4-(1-D-Ribitylamino)-5-aminouracil + hydrogenphosphate in the cytoplasm. pyrimidine phosphatase (EC 3.1.3.-), no gene assigned.
- ATP + GTP -> AMP + Guanosine 3-diphosphate 5-triphosphate + proton in the cytoplasm. GTP diphosphokinase (EC 2.7.6.5), encoded by PREMU_RS11335 or PREMU_RS12515.
- Water + NMN -> hydrogenphosphate + N-Ribosylnicotinamide in the cytoplasm. 5-Nucleotidase (dTMP) (EC 3.1.3.35, 3.1.3.5, 3.1.3.89), encoded by PREMU_RS05945 or PREMU_RS00575 or PREMU_RS00570.